A KEGG organism pathway
Organism: Aquila chrysaetos chrysaetos (golden eagle) (Eukaryotes > Animals > Birds > Accipitriformes)
The steps and any description are KEGG's general ones. This genome's genes are matched to them by orthology.

Genes
* SRP54 (115333356): signal recognition particle 54 kDa protein isoform X1 [K03106; EC 3.6.5.4]
* SEC61A1 (115333281): protein transport protein Sec61 subunit alpha [K10956]
* SEC61A2 (115342291): protein transport protein Sec61 subunit alpha isoform X1 [K10956]
* SEC61B (115340464): protein transport protein Sec61 subunit beta isoform X1 [K09481]
* SEC61G (115339072): protein transport protein Sec61 subunit gamma [K07342]
* SEC62 (115347231): translocation protein SEC62 [K12275]
* SEC63 (115353304): translocation protein SEC63 homolog [K09540]
* HSPA5 (115334851): endoplasmic reticulum chaperone BiP [K09490; EC 5.6.1.10]
* SRP9 (115350213): signal recognition particle 9 kDa protein [K03109]
* SRP14 (115349581): signal recognition particle 14 kDa protein [K03104]
* SRP72 (115340146): signal recognition particle subunit SRP72 isoform X1 [K03108]
* SRP68 (115341710): signal recognition particle subunit SRP68 [K03107]
* SRP19 (115336669): signal recognition particle 19 kDa protein isoform X1 [K03105]
* SRPRA (115344627): signal recognition particle receptor subunit alpha [K13431]
* GET3 (115337962): ATPase GET3 [K01551; EC 7.3.2.7, 7.3.-.-]
* GET4 (115335595): Golgi to ER traffic protein 4 homolog isoform X1 [K23387]
* SGTA (115348862): small glutamine-rich tetratricopeptide repeat-containing protein alpha [K16365]
* GET1 (115343597): guided entry of tail-anchored proteins factor 1 isoform X1 [K22384]
* TMEM208 (115346593): transmembrane protein 208 isoform X1 [K27164]
* SPCS1 (115333305): signal peptidase complex subunit 1 [K12946; EC 3.4.-.-]
* SPCS2 (115353465): signal peptidase complex subunit 2 [K12947; EC 3.4.-.-]
* SPCS3 (115347749): signal peptidase complex subunit 3 [K12948; EC 3.4.-.-]
* SEC11C (115336974): signal peptidase complex catalytic subunit SEC11C [K13280; EC 3.4.21.89]
* SEC11A (115341688): signal peptidase complex catalytic subunit SEC11A isoform X1 [K13280; EC 3.4.21.89]
* IMMP1L (115352140): mitochondrial inner membrane protease subunit 1 isoform X1 [K09647; EC 3.4.21.-]
* IMMP2L (115341673): mitochondrial inner membrane protease subunit 2 isoform X1 [K09648; EC 3.4.21.-]

Name of this pathway: Protein export - Aquila chrysaetos chrysaetos (golden eagle)
KEGG pathway achc03060
Class: Genetic Information Processing > Folding, sorting and degradation
